L-lysine degradation via saccharopine pathway in Endocarpon pusillum Z07020

Class: Amino-acid degradation. Proteins placed by automatic annotation (unreviewed entries).

Other members. Genes: EPUS_07437 (U1HQN7)
